Vancomycin resistance - Micromonospora carbonacea
KEGG pathway mcab01502
Organism: Micromonospora carbonacea (Prokaryotes > Bacteria > Actinomycetota > Micromonospora)
The steps and any description are KEGG's general ones. This genome's genes are matched to them by orthology.
Class: Human Diseases > Drug resistance: antimicrobial

Vancomycin (VCM) is a glycopeptide antibiotic agent that inhibits the synthesis of peptidolgycan in the production of bacterial cell walls. It is active in most Gram-positive bacteria and acts by binding to the D-Ala-D-Ala C-terminus of pentapeptide, thus blocking the addition of subunits to the peptidoglycan backbone. The resistance to VCM was first described among enterococci in the late 1980s in Europe. Subsequently, vancomycin-resistant enteococci (VRE) have been observed in many countries. The genes encoding resistance are carried on plasmids that can tranfer themselves from cell to cell and on tranponsons that can jump from plamids to the chromosome. Up to now, at least six resistance operon types are characterized, namely VanA, VanB, VanC, VanD, VanE and VanG. The VanA and VanB operons are detected on plasmids or in the chromosome, whereas the rest are found in the chromosome. In addition, Streptomyces, which is non-pathogenic, non-glycopeptide-producing actinomycete, also shows high-level resistance to VCM. In Streptomyces, novel genes (vanK and vanJ) are characterized with no counterparts found in the resistance clusters of pathogenic bacteria. The expression of vancomycin resistance pathway is induced by the VanS-VanR two component system, and D-Ala-D-Lac or D-Ala-D-Ser dipsipeptides are formed in place of D-Ala-D-Ala dipeptide. Thus, VCM cannot bind to pentadepsipeptide[D-Lac] or pentadepsipeptide[D-Ser]. The D-Ala-D-Lac variation shows high levels of resistance to VCM, especially in VanA type, wheras the D-Ala-D-Ser variation shows low levels of resistance. The modified pepidoglycan can interact with cross-linking enzymes (PBPs), thus cell wall is successfully formed.

Interactions and regulation (reference wiring, genes placed by orthology):
- Key: -> activation, -| inhibition, => induced expression, =| repressed expression, --- binding, -+- dissociation, ..> indirect effect, -/- lost interaction, ... state change.
- Vancomycin is linked to HXZ27_24365 [vanSAc] (relation type not given)
- HXZ27_24365 [vanSAc] -> HXZ27_24360 [vanRAc] (phosphorylation)
- HXZ27_24360 [vanRAc] => HXZ27_18685 [vanX]

Genes:
- HXZ27_24365: HAMP domain-containing histidine kinase [K18351; EC 2.7.13.3]
- HXZ27_24360: response regulator transcription factor [K18352]
- HXZ27_18685: M15 family metallopeptidase [K08641; EC 3.4.13.22]
- HXZ27_07945: D-alanine--D-alanine ligase [K01921; EC 6.3.2.4]
- HXZ27_31710: D-alanine--D-alanine ligase [K01921; EC 6.3.2.4]
- HXZ27_27270: alanine racemase [K01775; EC 5.1.1.1]
- HXZ27_22680: UDP-N-acetylmuramoyl-tripeptide--D-alanyl-D-alanine ligase [K01929; EC 6.3.2.10]
- HXZ27_22675: phospho-N-acetylmuramoyl-pentapeptide-transferase [K01000; EC 2.7.8.13]
- murG (HXZ27_22665): undecaprenyldiphospho-muramoylpentapeptide beta-N-acetylglucosaminyltransferase [K02563; EC 2.4.1.227]

Related pathways:
- Peptidoglycan biosynthesis
